Pyridoxal 5'-phosphate salvage in Capronia epimyces CBS 606.96

Class: Cofactor metabolism. Proteins placed by automatic annotation (unreviewed entries).

Other members. Genes: A1O3_05336 (W9Y610)
